One subsystem of 1585976.5 (emmamglass/ProbioticsAndWomensHealth), a genome-scale metabolic model of Bergeyella cardium: 40 reactions and 14 genes.
The model file names no subsystems; reactions are grouped by the subsystem or pathway that their identifiers have in BiGG, VMH, KEGG or MetaCyc, so a group may be only a fragment of its pathway.
Identifiers like bcad:DBX24_04115 are KEGG genes, often of other species, which seem to stand in for this genome's matching genes.

reaction | equation | compartment | EC | gene rule | PMID
(3R)-3-Hydroxypalmitoyl-[acyl-carrier-protein]:NADP+ oxidoreductase | R-3-hydroxypalmitoyl-acyl-carrierprotein- + NADP + 2 H+ <=> 3-oxohexadecanoyl-acp + NADPH | cytosol | 1.1.1.100, 2.3.1.85, 2.3.1.86 | bcad:DBX24_04115 or bcad:DBX24_08480 or abq:ABAZ39_18285 | -
3-oxoacyl-[acyl-carrier-protein] synthase | Myristoyl-ACP + Malonyl-acyl-carrierprotein- <=> CO2 + 3-oxohexadecanoyl-acp + ACP | cytosol | 2.3.1.179, 2.3.1.180, 2.3.1.41 | bcad:DBX24_03110 | -
3-oxo-hexanoyl-[acyl-carrier protein] synthase | Malonyl-acyl-carrierprotein- + Butyryl-ACP <=> CO2 + 3-Oxohexanoyl-[acp] + ACP | cytosol | 2.3.1.179, 2.3.1.180, 2.3.1.41 | bcad:DBX24_03110 | -
3-Hydroxyhexanoyl-[Acyl-Carrier Protein] Reductase | D-3-Hydroxyhexanoyl-[acp] + NADP <=> 3-Oxohexanoyl-[acp] + NADPH | cytosol | 1.1.1.100, 2.3.1.85, 2.3.1.86 | bcad:DBX24_04115 or bcad:DBX24_08480 or abq:ABAZ39_18285 | -
3-oxo-decanoyl-[acyl-carrier protein] synthase | Octanoyl-ACP + Malonyl-acyl-carrierprotein- <=> CO2 + 3-oxodecanoyl-acp + ACP | cytosol | 2.3.1.179, 2.3.1.180, 2.3.1.41 | bcad:DBX24_03110 | -
(3R)-3-Hydroxydecanoyl-[acyl-carrier-protein]:NADP+ oxidoreductase | (R)-3-Hydroxydecanoyl-[acyl-carrier protein] + NADP <=> 3-oxodecanoyl-acp + NADPH + H+ | cytosol | 1.1.1.100, 2.3.1.85, 2.3.1.86 | bcad:DBX24_04115 or bcad:DBX24_08480 or abq:ABAZ39_18285 | -
Beta-Ketoacyl-Acp Synthetase | Dodecanoyl-ACP + Malonyl-acyl-carrierprotein- <=> CO2 + 3-oxotetradecanoyl-acp + ACP | cytosol | 2.3.1.179, 2.3.1.180, 2.3.1.41 | bcad:DBX24_03110 | -
3-Oxo-Meristoyl-[Acyl-Carrier Protein] Reductase | NADP + HMA <=> 3-oxotetradecanoyl-acp + NADPH | cytosol | 1.1.1.100, 2.3.1.85, 2.3.1.86 | bcad:DBX24_04115 or bcad:DBX24_08480 or abq:ABAZ39_18285 | -
3-oxo-octanoyl-[acyl-carrier protein] synthase | H+ + Hexanoyl-ACP + Malonyl-acyl-carrierprotein- <=> CO2 + 3-oxooctanoyl-acp + ACP | cytosol | 2.3.1.179, 2.3.1.180, 2.3.1.41 | bcad:DBX24_03110 | -
(3R)-3-Hydroxyoctanoyl-[acyl-carrier-protein]:NADP+ oxidoreductase | (R)-3-Hydroxyoctanoyl-[acyl-carrier protein] + NADP <=> 3-oxooctanoyl-acp + NADPH + H+ | cytosol | 1.1.1.100, 2.3.1.85, 2.3.1.86 | bcad:DBX24_04115 or bcad:DBX24_08480 or abq:ABAZ39_18285 | -
Acetoacetyl-[Acyl-Carrier Protein] Synthase | Acetyl-ACP + Malonyl-acyl-carrierprotein- <=> CO2 + Acetoacetyl-ACP + ACP | cytosol | 2.3.1.179, 2.3.1.180, 2.3.1.41 | bcad:DBX24_03110 | -
(3R)-3-Hydroxybutanoyl-[acyl-carrier protein]:NADP+ oxidoreductase | (R)-3-Hydroxybutanoyl-[acyl-carrier protein] + NADP <=> Acetoacetyl-ACP + NADPH | cytosol | 1.1.1.100, 2.3.1.85, 2.3.1.86 | bcad:DBX24_04115 or bcad:DBX24_08480 or abq:ABAZ39_18285 | -
3-oxo-dodecanoyl-[acyl-carrier protein] synthase | Decanoyl-ACP + Malonyl-acyl-carrierprotein- <=> CO2 + 3-oxododecanoyl-acp + ACP | cytosol | 2.3.1.179, 2.3.1.180, 2.3.1.41 | bcad:DBX24_03110 | -
3-Oxo-Dodecanoyl-[Acyl-Carrier Protein] Reductase | D-3-Hydroxydodecanoyl-[acp] + NADP <=> 3-oxododecanoyl-acp + NADPH | cytosol | 1.1.1.100, 2.3.1.85, 2.3.1.86 | bcad:DBX24_04115 or bcad:DBX24_08480 or abq:ABAZ39_18285 | -
3-Oxoacyl-[Acyl-Carrier-Protein] Synthase Homolog | H+ + hexadecanoyl-acp + Malonyl-acyl-carrierprotein- <=> 3-Oxostearoyl-[acp] + CO2 + ACP | cytosol | 2.3.1.-, 2.3.1.179, 2.3.1.41 | bcad:DBX24_03110 | -
FabD | H+ + Malonyl-CoA + ACP <=> CoA + Malonyl-acyl-carrierprotein- | cytosol | 2.3.1.39, 2.3.1.85, 2.3.1.86 | bcad:DBX24_04755 | -
acetyl-CoA:[acyl-carrier-protein] S-acetyltransferase | Acetyl-CoA + ACP <=> CoA + Acetyl-ACP | cytosol | 2.3.1.179, 2.3.1.180, 2.3.1.38 | - | -
C-acyltransferase(decarboxylating, oxoacyl- and enoyl-reducing) | Myristoyl-ACP + NAD <=> (2E)-Tetradecenoyl-[acp] + NADH + 2 H+ | cytosol | 1.3.1.9, 2.3.1.86 | bcad:DBX24_00285 or bcad:DBX24_00690 | -
C-acyltransferase(decarboxylating, oxoacyl- and enoyl-reducing and | NADP + Myristoyl-ACP <=> NADPH + 2 H+ + (2E)-Tetradecenoyl-[acp] | cytosol | 1.3.1.10, 2.3.1.85 | bcad:DBX24_00690 | -
Fatty-Acid Synthase | HMA <=> H2O + (2E)-Tetradecenoyl-[acp] | cytosol | 2.3.1.85, 2.3.1.86, 4.2.1.59 | bcad:DBX24_07130 | -
Acyl-Coenzyme A Ligase | Palmitate + ATP + CoA => Palmitoyl-CoA + PPi + AMP + H+ | cytosol | 6.2.1.3 | bcad:DBX24_08010 or bcad:DBX24_01540 | -
ACCOACr | ATP + Acetyl-CoA + H2CO3 => Malonyl-CoA + ADP + Phosphate + H+ | cytosol | 6.4.1.2 | bcad:DBX24_02935 or bcad:DBX24_03775 or bcad:DBX24_04695 or bcad:DBX24_04690 | -
Fatty-Acid Synthase | (R)-3-Hydroxyoctanoyl-[acyl-carrier protein] <=> H2O + (2E)-Octenoyl-[acp] | cytosol | 2.3.1.85, 2.3.1.86, 4.2.1.58 | bcad:DBX24_07130 | -
Trans Oct-2-Enoyl-[Acp] Reductase | NAD + Octanoyl-ACP <=> (2E)-Octenoyl-[acp] + NADH + H+ | cytosol | 1.3.1.9, 2.3.1.86 | bcad:DBX24_00285 or bcad:DBX24_00690 | -
Enoyl-[Acyl-Carrier-Protein] Reductase (Nadph) (N-C8:0) | NADPH + H+ + (2E)-Octenoyl-[acp] <=> NADP + Octanoyl-ACP | cytosol | 1.3.1.10, 1.3.1.39, 2.3.1.85 | bcad:DBX24_00690 | -
Fatty-Acid Synthase | D-3-Hydroxyhexanoyl-[acp] <=> H2O + (2E)-Hexenoyl-[acp] | cytosol | 2.3.1.85, 2.3.1.86, 4.2.1.58 | bcad:DBX24_07130 | -
Trans Hex-2-Enoyl-[Acp]-Reductase | Hexanoyl-ACP + NAD <=> (2E)-Hexenoyl-[acp] + NADH + H+ | cytosol | 1.3.1.9, 2.3.1.86 | bcad:DBX24_00285 or bcad:DBX24_00690 | -
Enoyl-[Acyl-Carrier-Protein] Reductase (Nadph) (N-C6:0) | NADPH + H+ + (2E)-Hexenoyl-[acp] <=> NADP + Hexanoyl-ACP | cytosol | 1.3.1.10, 1.3.1.39, 2.3.1.85 | bcad:DBX24_00690 | -
Fatty-Acid Synthase | (R)-3-Hydroxydecanoyl-[acyl-carrier protein] <=> H2O + H+ + (2E)-Decenoyl-[acp] | cytosol | 2.3.1.85, 2.3.1.86, 4.2.1.58 | bcad:DBX24_07130 | -
2enoyl-acp reductase (c10:0) | Decanoyl-ACP + NAD <=> (2E)-Decenoyl-[acp] + NADH + 2 H+ | cytosol | 1.3.1.9, 2.3.1.86 | bcad:DBX24_00285 or bcad:DBX24_00690 | -
Enoyl-[Acyl-Carrier-Protein] Reductase (Nadph) (N-C10:0) | NADPH + 2 H+ + (2E)-Decenoyl-[acp] <=> NADP + Decanoyl-ACP | cytosol | 1.3.1.10, 2.3.1.85 | bcad:DBX24_00690 | -
Crotonoyl-[Acyl-Carrier-Protein] Hydratase | (R)-3-Hydroxybutanoyl-[acyl-carrier protein] <=> H2O + But-2-enoyl-[acyl-carrier protein] | cytosol | 4.2.1.58 | bcad:DBX24_07130 | -
2enoyl-acp reductase (c4:0) | Butyryl-ACP + NAD <=> But-2-enoyl-[acyl-carrier protein] + NADH + 2 H+ | cytosol | 1.3.1.9, 2.3.1.86 | bcad:DBX24_00285 or bcad:DBX24_00690 | -
Enoyl-[Acyl-Carrier-Protein] Reductase (Nadph) (N-C4:0) | NADPH + 2 H+ + But-2-enoyl-[acyl-carrier protein] <=> NADP + Butyryl-ACP | cytosol | 1.3.1.10 | bcad:DBX24_00690 | -
Fatty-Acid Synthase | D-3-Hydroxydodecanoyl-[acp] <=> H2O + (2E)-Dodecenoyl-[acp] | cytosol | 2.3.1.85, 2.3.1.86, 4.2.1.58 | bcad:DBX24_07130 | -
Trans Dodec-2-Enoyl-[Acp] Reductase | Dodecanoyl-ACP + NAD <=> (2E)-Dodecenoyl-[acp] + NADH + 2 H+ | cytosol | 1.3.1.9, 2.3.1.86 | bcad:DBX24_00285 or bcad:DBX24_00690 | -
Enoyl-[Acyl-Carrier-Protein] Reductase (Nadph) (N-C12:0) | NADPH + 2 H+ + (2E)-Dodecenoyl-[acp] <=> NADP + Dodecanoyl-ACP | cytosol | 1.3.1.10, 1.3.1.39, 2.3.1.85 | bcad:DBX24_00690 | -
Fatty-Acid Synthase | 2 H+ + R-3-hydroxypalmitoyl-acyl-carrierprotein- <=> H2O + (2E)-Hexadecenoyl-[acp] | cytosol | 2.3.1.85, 2.3.1.86, 4.2.1.61 | bcad:DBX24_07130 | -
2enoyl-acp reductase (c16:0) | hexadecanoyl-acp + NAD <=> (2E)-Hexadecenoyl-[acp] + NADH + H+ | cytosol | 1.3.1.9, 2.3.1.86 | bcad:DBX24_00285 or bcad:DBX24_00690 | -
Hexadecanoyl-[Acyl-Carrier Protein:Malonyl-Coa | NADPH + H+ + (2E)-Hexadecenoyl-[acp] <=> NADP + hexadecanoyl-acp | cytosol | 1.3.1.10, 2.3.1.85 | bcad:DBX24_00690 | -

Genes: bcad:DBX24_04115, bcad:DBX24_08480, abq:ABAZ39_18285, bcad:DBX24_00285, bcad:DBX24_00690, bcad:DBX24_03110, bcad:DBX24_08010, bcad:DBX24_01540, bcad:DBX24_02935, bcad:DBX24_03775, bcad:DBX24_04695, bcad:DBX24_04690, bcad:DBX24_04755, bcad:DBX24_07130

Subsystem: Fatty acid biosynthesis